Sulfur metabolism - Lichenicola cladoniae
KEGG pathway lck00920
Organism: Lichenicola cladoniae (Prokaryotes > Bacteria > Alphaproteobacteria > Lichenicola)
Derived from the reference map by orthology, which does not show that the pathway is active here.
Class: Metabolism > Energy metabolism

[Assimilatory sulfate reduction, sulfate => H2S (module M00176, complete in this genome)]
Step 1: Sulfate <=> Adenylyl sulfate. ATP + Sulfate <=> Diphosphate + Adenylyl sulfate (R00529, EC 2.7.7.4). Catalysed by bifunctional enzyme CysN/CysC: cysN (HN018_14440); sulfate adenylyltransferase subunit 2: cysD (HN018_14445).
Step 2: Adenylyl sulfate => 3'-Phosphoadenylyl sulfate. ATP + Adenylyl sulfate <=> ADP + 3'-Phosphoadenylyl sulfate (R00509, EC 2.7.1.25). Catalysed by bifunctional enzyme CysN/CysC: cysN.
Step 3: 3'-Phosphoadenylyl sulfate => Sulfite. Thioredoxin + 3'-Phosphoadenylyl sulfate <=> Thioredoxin disulfide + Sulfite + Adenosine 3',5'-bisphosphate (R02021, EC 1.8.4.8). Catalysed by phosphoadenosine phosphosulfate reductase: HN018_12805.
Step 4: Sulfite <=> Hydrogen sulfide. Hydrogen sulfide + 6 Oxidized ferredoxin + 3 H2O <=> Sulfite + 6 Reduced ferredoxin + 6 H+ (R00859, EC 1.8.7.1). Catalysed by sulfite reductase (ferredoxin): HN018_17225.

[Cysteine biosynthesis, serine => cysteine (module M00021, complete in this genome)]
Step 1: L-Serine => O-Acetyl-L-serine. L-Serine + Acetyl-CoA <=> O-Acetyl-L-serine + CoA (R00586, EC 2.3.1.30). Catalysed by serine O-acetyltransferase: cysE (HN018_02990).
Step 2: O-Acetyl-L-serine + Hydrogen sulfide => L-Cysteine. O-Acetyl-L-serine + Hydrogen sulfide <=> L-Cysteine + Acetate (R00897, EC 2.5.1.47). Catalysed by cysteine synthase: cysK (HN018_03185), HN018_14715, cysK (HN018_17210).

[Further reactions]
- 3-(Methylthio)propanoyl-CoA => 3-(Methylthio)acryloyl-CoA. 3-(Methylthio)propanoyl-CoA + Acceptor <=> 3-(Methylthio)acryloyl-CoA + Reduced acceptor (R11130, EC 1.3.99.41). Catalysed by 3-(methylsulfanyl)propanoyl-CoA dehydrogenase: HN018_21700.
- 3'-Phosphoadenylyl sulfate => Adenylyl sulfate. 3'-Phosphoadenylyl sulfate + H2O <=> Adenylyl sulfate + Orthophosphate (R00508, EC 3.1.3.7). Catalysed by 3'(2'), 5'-bisphosphate nucleotidase: HN018_05850, cysQ (HN018_14450).
- Sulfite => Sulfate. Sulfite + Oxygen + H2O <=> Sulfate + Hydrogen peroxide (R00533, EC 1.8.3.1). Catalysed by sulfite oxidase: HN018_20770.
- O-Succinyl-L-homoserine + Hydrogen sulfide => Succinate + L-Homocysteine. O-Succinyl-L-homoserine + Hydrogen sulfide <=> L-Homocysteine + Succinate (R01288, EC 2.5.1.-). Catalysed by O-succinylhomoserine sulfhydrylase: metZ (HN018_19645).
- Hydrogen sulfide => Polysulfide. n Hydrogen sulfide + n Quinone <=> Polysulfide + n Hydroquinone (R10152, EC 1.8.5.4). Catalysed by sulfide:quinone oxidoreductase: HN018_10300.
- Thiosulfate => Sulfite. Thiosulfate + Cyanide ion <=> Sulfite + Thiocyanate (R01931, EC 2.8.1.1). Catalysed by thiosulfate/3-mercaptopyruvate sulfurtransferase: HN018_01075, HN018_04755.
- L-Homoserine => O-Succinyl-L-homoserine. Succinyl-CoA + L-Homoserine <=> CoA + O-Succinyl-L-homoserine (R01777, EC 2.3.1.46). Catalysed by homoserine O-acetyltransferase/O-succinyltransferase: HN018_16630, HN018_19205.
- Alkanesulfonate => Sulfite. Alkanesulfonate + Reduced FMN + Oxygen <=> Aldehyde + FMN + Sulfite + H2O (R07210, EC 1.14.14.5). Catalysed by alkanesulfonate monooxygenase: ssuD (HN018_21095).
- Methanesulfonic acid => Sulfite. Methanesulfonic acid + Reduced FMN + Oxygen <=> FMN + Sulfite + H2O + Formaldehyde (R10206, EC 1.14.14.34, 1.14.14.5). Catalysed by alkanesulfonate monooxygenase: ssuD.

[Other genes on the map]
- HN018_15575: sulfate ABC transporter substrate-binding protein [K23163]
- cysT (HN018_15580): sulfate ABC transporter permease subunit CysT [K02046]
- cysW (HN018_15585): sulfate ABC transporter permease subunit CysW [K02047]
- cysA (HN018_15590): sulfate ABC transporter ATP-binding protein [K02045; EC 7.3.2.3]
- HN018_21090: aliphatic sulfonate ABC transporter substrate-binding protein [K15553]
- HN018_21675: ABC transporter substrate-binding protein [K15553]
- HN018_21105: ABC transporter permease [K15554]
- HN018_21670: ABC transporter permease [K15554]
- HN018_21100: ABC transporter ATP-binding protein [K15555; EC 7.6.2.14]
- HN018_21665: ABC transporter ATP-binding protein [K15555; EC 7.6.2.14]

[Modules complete in this genome]
- Cysteine biosynthesis, serine => cysteine (M00021)
- Assimilatory sulfate reduction, sulfate => H2S (M00176)
